EMBL GEMs Photobacterium kishitanii ATCC BAA 1194: Valine, leucine, and isoleucine metabolism
Organism: Photobacterium kishitanii ATCC BAA 1194
16 reactions and 15 genes.
The model file names no subsystems; reactions are grouped by the subsystem or pathway that their identifiers have in BiGG, VMH, KEGG or MetaCyc, so a group may be only a fragment of its pathway.

1. Dihydroxy-acid dehydratase (2,3-dihydroxy-3-methylbutanoate) (DHAD1), EC 4.2.1.9
   (R)-2,3-Dihydroxy-3-methylbutanoate -> 3-Methyl-2-oxobutanoate + H2O  (cytosol)
   Genes: WP_045045551.1

2. 2-isopropylmalate synthase (IPPS), EC 2.3.3.13
   3-Methyl-2-oxobutanoate + Acetyl-CoA + H2O -> 3-Carboxy-3-hydroxy-4-methylpentanoate + CoA + H+  (cytosol)
   Genes: WP_045041780.1

3. 2-isopropylmalate hydratase (IPPMIb), EC 4.2.1.33
   2-Isopropylmaleate + H2O <-> 3-Carboxy-3-hydroxy-4-methylpentanoate  (cytosol)
   Genes: WP_045041779.1 and WP_045045350.1

4. Valine transaminase (VALTA), EC 2.6.1.6
   2-Oxoglutarate + L-Valine <-> 3-Methyl-2-oxobutanoate + L-Glutamate  (cytosol)
   Genes: WP_036789067.1

5. Valine-pyruvate aminotransferase (VPAMTr), EC 2.6.1.66
   3-Methyl-2-oxobutanoate + L-Alanine -> Pyruvate + L-Valine  (cytosol)
   Genes: WP_045045560.1

6. 2-aceto-2-hydroxybutanoate synthase (ACHBS), EC 2.2.1.6
   2-Oxobutanoate + H+ + Pyruvate -> (S)-2-Aceto-2-hydroxybutanoate + CO2  (cytosol)
   Genes: alsS or (ilvM and WP_045045550.1) or (WP_045041784.1 and WP_045045349.1)

7. Ketol-acid reductoisomerase (2-Acetolactate) (KARA2), EC 1.1.1.86
   (S)-2-Aceto-2-hydroxybutanoate + H+ + NADPH <-> (R)-2,3-Dihydroxy-3-methylpentanoate + NADP+  (cytosol)
   Genes: WP_045044129.1

8. Dihydroxy-acid dehydratase (2,3-dihydroxy-3-methylpentanoate) (DHAD2), EC 4.2.1.9
   (R)-2,3-Dihydroxy-3-methylpentanoate -> (S)-3-Methyl-2-oxopentanoate + H2O  (cytosol)
   Genes: WP_045045551.1

9. Isoleucine transaminase (ILETA), EC 2.6.1.42
   2-Oxoglutarate + L-Isoleucine <-> (S)-3-Methyl-2-oxopentanoate + L-Glutamate  (cytosol)
   Genes: WP_036789067.1

10. Leucine transaminase (irreversible) (LEUTAi), EC 2.6.1.67
   4-Methyl-2-oxopentanoate + L-Glutamate -> 2-Oxoglutarate + L-Leucine  (cytosol)
   Genes: WP_036789067.1

11. Acetolactate synthase (ACLS), EC 2.2.1.6
   H+ + 2 Pyruvate -> (S)-2-Acetolactate + CO2  (cytosol)
   Genes: alsS or (ilvM and WP_045045550.1) or (WP_045041784.1 and WP_045045349.1)

12. Ketol-acid reductoisomerase (2,3-dihydroxy-3-methylbutanoate) (KARA1), EC 1.1.1.86
   (R)-2,3-Dihydroxy-3-methylbutanoate + NADP+ <-> (S)-2-Acetolactate + H+ + NADPH  (cytosol)
   Genes: WP_045044129.1

13. 3-isopropylmalate dehydrogenase (IPMD), EC 1.1.1.85
   3-Carboxy-2-hydroxy-4-methylpentanoate + NAD+ -> 3-Carboxy-4-methyl-2-oxopentanoate + H+ + NADH  (cytosol)
   Genes: leuB

14. 2-Oxo-4-methyl-3-carboxypentanoate decarboxylation (OMCDC), EC 1.1.1.85
   3-Carboxy-4-methyl-2-oxopentanoate + H+ -> 4-Methyl-2-oxopentanoate + CO2  (cytosol)
   Genes: leuB (can also be spontaneous)

15. 3-isopropylmalate dehydratase (IPPMIa), EC 4.2.1.33
   3-Carboxy-2-hydroxy-4-methylpentanoate <-> 2-Isopropylmaleate + H2O  (cytosol)
   Genes: WP_045041779.1 and WP_045045350.1

16. L-threonine deaminase (THRD_L), EC 4.3.1.19
   L-Threonine -> 2-Oxobutanoate + Ammonium  (cytosol)
   Genes: PPBDW_RS10140 or WP_045043574.1

Genes: alsS, ilvM, WP_045045550.1, WP_045041784.1, WP_045045349.1, WP_045045551.1, WP_036789067.1, leuB, WP_045041779.1, WP_045045350.1, WP_045041780.1, WP_045044129.1, PPBDW_RS10140, WP_045043574.1, WP_045045560.1